# Cellular respiration > glycolysis > methylglyoxal/glyoxal degradation > glutathione-independent glyoxalase *(GLY-III)

Organism: Solanum tuberosum
Source: MapMan bin assignment (Mercator4 v7, UniTato)

Genes assigned to this bin (1):
- Soltu.DM.02G020900

Identifier: 2.1.2.3
Parent bin: Cellular respiration > glycolysis > methylglyoxal/glyoxal degradation
